Endocytosis - Styela clava (leathery sea squirt)
KEGG pathway sclv04144
Organism: Styela clava (leathery sea squirt) (Eukaryotes > Animals > other Chordates > Tunicates)
Derived from the reference map by orthology, which does not show that the pathway is active here.
Class: Cellular Processes > Transport and catabolism

Endocytosis is a mechanism for cells to remove ligands, nutrients, and plasma membrane (PM) proteins, and lipids from the cell surface, bringing them into the cell interior. Transmembrane proteins entering through clathrin-dependent endocytosis (CDE) have sequences in their cytoplasmic domains that bind to the APs (adaptor-related protein complexes) and enable their rapid removal from the PM. In addition to APs and clathrin, there are numerous accessory proteins including dynamin. Depending on the various proteins that enter the endosome membrane, these cargoes are sorted to distinct destinations. Some cargoes, such as nutrient receptors, are recycled back to the PM. Ubiquitylated membrane proteins, such as activated growth-factor receptors, are sorted into intraluminal vesicles and eventually end up in the lysosome lumen via multivesicular endosomes (MVEs). There are distinct mechanisms of clathrin-independent endocytosis (CIE) depending upon the cargo and the cell type.

[Interactions and regulation (reference wiring, genes placed by orthology)]
120348691 [TGFBR1]/120343230 [TGFBR2] phosphorylates 120348023 [SMAD2]/120347798 [SMAD3].
The complex of 120338480 [SH3KBP1] + 120342003 [SH3GL]/120344496 [SH3GLB1] + 120326326 [CBLB] binds 120342709 [FGFR3]/120342893 [FGFR3].
The complex of 120328398 [EPN]/120344155 [EPN] + 120340519 [EPS15] binds 120342709 [FGFR3]/120342893 [FGFR3].
120326326 [CBLB] group (120326326 [CBLB], 120345808 [NEDD4], 120337301 [MDM2], 120333900 [TRAF6], 120344880 [RNF41], 120334182 [SMURF], 120334286 [SMURF], 120332141 [WWP1]) ubiquitinates 120342709 [FGFR3]/120342893 [FGFR3].
120336903 [SRC] phosphorylates 120339019 [CAV1]/120339599 [CAV3].
120339017 [RAB11FIP1_2_5] binds 120332134 [RAB11B].
120331626 [EHD3] binds 120339525 [RBSN].
120342782 [VPS45] binds 120339525 [RBSN].
120342167 [CHMP5] binds 120339099 [VPS4]/120347186 [VPS4].
120339099 [VPS4]/120347186 [VPS4] binds 120331561 [VTA1].
120336690 [CHMP7] binds 120325712 [CHMP4A_B]/120345444 [CHMP4A_B].
120325712 [CHMP4A_B]/120345444 [CHMP4A_B] binds 120342159 [PDCD6IP].
120332082 [CHMP1] binds the complex of 120339099 [VPS4]/120347186 [VPS4] + 120331561 [VTA1] and 120336822 [CHMP2A]/120340190 [CHMP2B].
120345509 [HGS] binds 120342779 [STAM].
120344810 [FAM125] binds 120342159 [PDCD6IP].

[Genes]
120325747: LOW QUALITY PROTEIN: ADP-ribosylation factor 6-like [K07941]
120329899: ADP-ribosylation factor 6-like [K07941]
120343461: ADP-ribosylation factor 6-like [K07941]
120332894: phosphatidylinositol 4-phosphate 5-kinase type-1 alpha-like isoform X1 [K00889; EC 2.7.1.68]
120343890: phosphatidylinositol 4-phosphate 5-kinase-like protein 1 [K13712; EC 2.7.1.68]
120335257: phospholipase D1-like isoform X1 [K01115; EC 3.1.4.4]
120336126: phospholipase D1-like [K01115; EC 3.1.4.4]
120336127: phospholipase D2-like [K01115; EC 3.1.4.4]
120345166: dynamin-1-like isoform X1 [K01528; EC 3.6.5.5]
120345405: clathrin light chain B-like isoform X1 [K04645]
120341966: clathrin heavy chain 1 [K04646]
120334039: AP-2 complex subunit alpha-2-like isoform X1 [K11824]
120340669: AP-2 complex subunit mu isoform X1 [K11826]
120328208: AP-2 complex subunit sigma [K11827]
120344712: AP-2 complex subunit sigma-like [K11827]
120348691: TGF-beta receptor type-1-like isoform X1 [K04674; EC 2.7.11.30]
120343230: TGF-beta receptor type-2-like isoform X1 [K04388; EC 2.7.11.30]
120337504: zinc finger FYVE domain-containing protein 16-like isoform X1 [K04679]
120348023: mothers against decapentaplegic homolog 3-like [K04500]
120347798: mothers against decapentaplegic homolog 3-like [K23605]
120342709: serine/threonine receptor-like kinase NFP [K05094; EC 2.7.10.1]
120342893: receptor tyrosine-protein kinase let-23-like [K05094; EC 2.7.10.1]
120326326: E3 ubiquitin-protein ligase CBL-B-B-like isoform X1 [K22517; EC 2.3.2.27]
120338480: SH3 domain-containing kinase-binding protein 1-like isoform X1 [K12470]
120342003: endophilin-A3-like [K11247]
120344496: endophilin-B1-like isoform X1 [K11248]
120343554: uncharacterized protein LOC120343554 isoform X1 [K12562]
120328398: epsin-1-like [K12471]
120344155: epsin-2-like [K12471]
120340519: epidermal growth factor receptor substrate 15-like 1 [K12472]
120340755: spartin-like [K19366]
120341401: spartin-like [K19366]
120345808: E3 ubiquitin-protein ligase NEDD4-like isoform X1 [K10591; EC 2.3.2.26]
120337301: E3 ubiquitin-protein ligase Mdm2-like isoform X1 [K06643; EC 2.3.2.27]
120333900: TNF receptor-associated factor 6-like [K03175; EC 2.3.2.27]
120344880: LOW QUALITY PROTEIN: E3 ubiquitin-protein ligase NRDP1-like [K11981; EC 2.3.2.27]
120334182: E3 ubiquitin-protein ligase SMURF2-like isoform X1 [K04678; EC 2.3.2.26]
120334286: E3 ubiquitin-protein ligase SMURF2-like isoform X1 [K04678; EC 2.3.2.26]
120332141: LOW QUALITY PROTEIN: NEDD4-like E3 ubiquitin-protein ligase WWP1 [K05633; EC 2.3.2.26]
120337250: low density lipoprotein receptor adapter protein 1-like [K12474]
120341639: low density lipoprotein receptor adapter protein 1-like [K12474]
120343533: beta-adrenergic receptor kinase 2-like [K00910; EC 2.7.11.15]
120338834: G protein-coupled receptor kinase 5-like isoform X1 [K08291; EC 2.7.11.16]
120345691: rhodopsin kinase grk7-a-like [K08291; EC 2.7.11.16]
120328475: beta-arrestin-1-like isoform X1 [K04439]
120327937: wiskott-Aldrich syndrome protein-like [K23612]
120329022: uncharacterized protein LOC120329022 isoform X1 [K23612]
120335647: actin-related protein 2 isoform X1 [K17260]
120337491: actin-related protein 3 [K18584]
120328148: actin-related protein 2/3 complex subunit 1A-like [K05757]
120337962: actin-related protein 2/3 complex subunit 2-like isoform X1 [K05758]
120346326: actin-related protein 2/3 complex subunit 3-like [K05756]
120331238: actin-related protein 2/3 complex subunit 4 [K05755]
120345035: actin-related protein 2/3 complex subunit 5-A-like [K05754]
120330325: WAS/WASL-interacting protein family member 1-like isoform X1 [K19475]
120328696: LOW QUALITY PROTEIN: heat shock cognate 71 kDa protein-like [K03283]
120333404: heat shock 70 kDa protein-like [K03283]
120333406: LOW QUALITY PROTEIN: heat shock cognate 71 kDa protein-like [K03283]
120333407: LOW QUALITY PROTEIN: heat shock cognate 71 kDa protein-like [K03283]
120334019: heat shock 70 kDa protein 1-like [K03283]
120334030: heat shock 70 kDa protein II-like [K03283]
120341957: heat shock 70 kDa protein II-like [K03283]
120341958: heat shock 70 kDa protein II-like [K03283]
120341968: heat shock 70 kDa protein II-like [K03283]
120341969: heat shock cognate 71 kDa protein-like [K03283]
120341970: heat shock 70 kDa protein II-like [K03283]
120341971: heat shock cognate 71 kDa protein-like [K03283]
120341972: heat shock 70 kDa protein II-like [K03283]
120342073: heat shock 70 kDa protein II-like [K03283]
120342225: heat shock 70 kDa protein II-like [K03283]
120342233: heat shock 70 kDa protein II-like isoform X1 [K03283]
120342234: heat shock 70 kDa protein-like [K03283]
120342333: LOW QUALITY PROTEIN: heat shock cognate 71 kDa protein-like [K03283]
120342390: heat shock cognate 71 kDa protein-like [K03283]
120342403: heat shock cognate 71 kDa protein [K03283]
120342404: heat shock 70 kDa protein 1B-like [K03283]
120342414: heat shock 70 kDa protein cognate 4-like [K03283]
120342918: heat shock 70 kDa protein II-like [K03283]
120342969: heat shock 70 kDa protein II-like [K03283]
120343013: heat shock 70 kDa protein 1A-like [K03283]
120343030: heat shock 70 kDa protein-like [K03283]
120343032: heat shock 70 kDa protein-like [K03283]
120343056: uncharacterized protein LOC120343056 [K03283]
120343059: putative heat shock 70 kDa protein 7 [K03283]
120343064: heat shock 70 kDa protein-like [K03283]
120343068: heat shock 70 kDa protein II-like [K03283]
120343069: heat shock cognate 71 kDa protein-like [K03283]
120343089: LOW QUALITY PROTEIN: heat shock cognate 71 kDa protein-like [K03283]
120343091: chromosome partition protein Smc-like [K03283]
120343098: heat shock 70 kDa protein II-like [K03283]
120343099: heat shock 70 kDa protein 4L-like [K03283]
120343104: heat shock 70 kDa protein 1-like [K03283]
120343109: uncharacterized protein LOC120343109 [K03283]
120343132: heat shock 70 kDa protein II-like [K03283]
120343240: heat shock 70 kDa protein II-like [K03283]
120343250: heat shock cognate 71 kDa protein-like [K03283]
120343254: heat shock 70 kDa protein homolog [K03283]
120343255: major heat shock 70 kDa protein Bbb-like [K03283]
120343262: heat shock cognate 71 kDa protein-like [K03283]
120343266: heat shock 70 kDa protein II-like [K03283]
120343430: heat shock 70 kDa protein 1-like isoform X1 [K03283]
120343432: heat shock 70 kDa protein-like [K03283]
120343433: heat shock 70 kDa protein II-like [K03283]
120343458: heat shock cognate 71 kDa protein-like isoform X1 [K03283]
120343471: heat shock 70 kDa protein 1-like isoform X1 [K03283]
120343534: heat shock 70 kDa protein cognate 4-like [K03283]
120343535: heat shock cognate 71 kDa protein-like [K03283]
120343536: heat shock 70 kDa protein II-like [K03283]
120343547: heat shock 70 kDa protein 1-like [K03283]
120333622: WASH complex subunit 4-like [K18465]
120335291: WASH complex subunit 5-like [K18464]
120326292: WASH complex subunit 1-like [K18461]
120341515: WASH complex subunit 1-like [K18461]
120331927: WASH complex subunit 3-like [K18463]
120328983: F-actin-capping protein subunit alpha-1-like [K10364]
120328006: F-actin-capping protein subunit beta-like [K10365]
120326913: vacuolar protein sorting-associated protein 29-like [K18467]
120327043: vacuolar protein sorting-associated protein 29-like [K18467]
120348124: vacuolar protein sorting-associated protein 26B-like [K18466]
120344169: vacuolar protein sorting-associated protein 35-like [K18468]
120345046: sorting nexin-12-like [K17918]
120337621: ubiquitin carboxyl-terminal hydrolase 8-like [K11839; EC 3.4.19.12]
120330105: STAM-binding protein-like [K11866; EC 3.4.19.12]
120348060: STAM-binding protein-like [K11866; EC 3.4.19.12]
120327668: ras-related protein Rab-7a-like [K07897; EC 3.6.5.2]
120345509: hepatocyte growth factor-regulated tyrosine kinase substrate-like isoform X1 [K12182]
120342779: signal transducing adapter molecule 2-like isoform X1 [K04705]
120329011: tumor susceptibility gene 101 protein-like [K12183]
120344810: multivesicular body subunit 12B-like [K12186]
120330954: vacuolar protein sorting-associated protein 28 homolog [K12184]
120336123: vacuolar protein sorting-associated protein 37A-like [K12185]
120347656: vacuolar protein sorting-associated protein 37C-like [K12185]
120331100: vacuolar-sorting protein SNF8-like [K12188]
120331104: vacuolar protein-sorting-associated protein 36-like [K12190]
120346516: vacuolar protein-sorting-associated protein 25-like [K12189]
120337628: charged multivesicular body protein 6-like [K12195]
120325712: charged multivesicular body protein 4b-like [K12194]
120345444: charged multivesicular body protein 4b-like [K12194]
120333126: charged multivesicular body protein 3-like [K12193]
120336822: charged multivesicular body protein 2a-like [K12191]
120340190: charged multivesicular body protein 2b-like [K12192]
120336690: charged multivesicular body protein 7-like [K15053]
120339099: vacuolar protein sorting-associated protein 4B-like [K12196]
120347186: vacuolar protein sorting-associated protein 4-like isoform X1 [K12196]
120331561: vacuolar protein sorting-associated protein VTA1 homolog [K12199]
120332082: charged multivesicular body protein 1a-like [K12197]
120342167: charged multivesicular body protein 5-like [K12198]
120337455: IST1 homolog [K19476]
120342159: programmed cell death 6-interacting protein-like isoform X1 [K12200]
120325449: maspardin-like [K19367]
120333722: sorting nexin-2-like [K17917]
120325687: sorting nexin-6-like isoform X1 [K17920]
120325688: sorting nexin-6-like isoform X1 [K17920]
120336903: tyrosine-protein kinase JAK2-like [K05704; EC 2.7.10.2]
120326040: transforming protein RhoA [K04513]
120330934: rho-related GTP-binding protein RhoA-A-like [K04513]
120340543: folate receptor gamma-like [K13649]
120343070: folate receptor gamma-like [K13649]
120339019: caveolin-3-like [K06278]
120339599: caveolin-3-like [K12959]
120331626: EH domain-containing protein 3-like isoform X1 [K12476]
120329439: ras-related protein Rab-5B-like [K07888]
120329445: rab GTPase-binding effector protein 1-like [K12480]
120339525: rabenosyn-5-like isoform X1 [K12481]
120348133: RUN and FYVE domain-containing protein 2-like isoform X1 [K12482]
120348134: RUN and FYVE domain-containing protein 2-like isoform X1 [K12482]
120342782: LOW QUALITY PROTEIN: vacuolar protein sorting-associated protein 45-like [K12479]
120339428: sorting nexin-4-like [K17919]
120333971: ras-related protein Rab-10-like [K07903]
120342109: ras-related protein Rab-35-like [K07876]
120332134: ras-related protein Rab-11B-like isoform X1 [K07905]
120339017: rab11 family-interacting protein 1-like isoform X1 [K12484]
120331394: kinesin heavy chain-like [K10396; EC 5.6.1.3]
120332705: kinesin heavy chain-like isoform X1 [K10396; EC 5.6.1.3]
120334044: rab11 family-interacting protein 4B-like [K12485]
120344282: rab11 family-interacting protein 4B-like [K12485]
120338234: serine/arginine repetitive matrix protein 2-like isoform X1 [K04237]
120338427: partitioning defective 6 homolog beta-like [K06093]
120345485: protein kinase C iota type-like [K06069; EC 2.7.11.13]
120328725: cell division control protein 42 homolog isoform X1 [K04393]
120344505: cdc42 homolog [K04393]
120345073: cdc42 homolog [K04393]
120345299: stromal membrane-associated protein 1-like [K12486]
120346912: ARF GTPase-activating protein GIT2-like [K12487]
120332088: arf-GAP with SH3 domain, ANK repeat and PH domain-containing protein 2-like isoform X1 [K12488]
120327648: arf-GAP with coiled-coil, ANK repeat and PH domain-containing protein 2-like [K12489]
120340501: arf-GAP with Rho-GAP domain, ANK repeat and PH domain-containing protein 1-like isoform X1 [K18439]
120342181: arf-GAP with GTPase, ANK repeat and PH domain-containing protein 1-like isoform X1 [K12491]
120345960: ADP-ribosylation factor GTPase-activating protein 1-like isoform X1 [K12492]
120348629: ADP-ribosylation factor GTPase-activating protein 1-like isoform X1 [K12492]
120330712: ADP-ribosylation factor GTPase-activating protein 2-like [K12493]
120331703: ADP-ribosylation factor GTPase-activating protein 3-like isoform X1 [K12493]
120334825: PH and SEC7 domain-containing protein 3-like [K12494]
120336967: IQ motif and SEC7 domain-containing protein 1-like [K12495]
120337325: cytohesin-1-like [K18441]
120345498: brefeldin A-inhibited guanine nucleotide-exchange protein 1-like [K18442]
120347006: Golgi-specific brefeldin A-resistance guanine nucleotide exchange factor 1-like isoform X1 [K18443]
120331768: ADP-ribosylation factor 6-like [K07937]
120332164: ADP-ribosylation factor 1-like [K07937]
120332209: uncharacterized protein LOC120332209 [K07937]
120340444: ADP-ribosylation factor-like [K07938]
120339022: ADP-ribosylation factor 4-like [K07939]
120345707: ras-related protein Rab-8B-like [K07901]

[Compounds on the reference map, across all species]
GDP; GTP; 1-Phosphatidyl-1D-myo-inositol 3-phosphate; 1-Phosphatidyl-D-myo-inositol 4,5-bisphosphate; Phosphatidylinositol-3,4,5-trisphosphate; 1-Phosphatidyl-1D-myo-inositol 3,5-bisphosphate

[Related pathways]
Phosphatidylinositol signaling system; SNARE interactions in vesicular transport; Lysosome; TGF-beta signaling pathway
